MapMan bin: Multi-process regulation > Programmed Cell Death (PCD) system > PCD suppressor protein kinase (ADI3)
Species: Pisum sativum
Database: MapMan bin assignment (PLAZA 5.0)
Identifier: 27.2.7
Parent bin: Multi-process regulation > Programmed Cell Death (PCD) system

Genes assigned to this bin (2):
- Psat4g224920
- Psat3g098960
